# Photosynthesis > photophosphorylation > photosystem I > LHC-I complex > component LHCa4

Organism: Davidia involucrata
Source: MapMan bin assignment (PLAZA 5.0)

Genes assigned to this bin (2):
- Dinv10642
- Dinv38728

Identifier: 1.1.4.1.4
Parent bin: Photosynthesis > photophosphorylation > photosystem I > LHC-I complex
